oleate biosynthesis I (plants)

Organism: Zea mays P39
Source: MaizeGDB_E2P2_P39 E2P2 pathway table (computationally predicted pathway/genome database)

Reaction steps:
1. a stearoyl-[acp] + 2 reduced ferredoxin [iron-sulfur] cluster + dioxygen + 2 H+ => an oleoyl-[acp] + 2 oxidized ferredoxin [iron-sulfur] cluster + 2 H2O (EC 1.14.19.2; RXN-7903)
   enzyme: stearoyl-[acyl-carrier-protein] 9-desaturase, encoded by Zm00040ab026770, Zm00040ab028240, Zm00040ab061750, Zm00040ab091790, Zm00040ab153460, Zm00040ab192970, Zm00040ab240280, Zm00040ab338410, Zm00040ab388120, Zm00040ab389770, Zm00040ab440190, Zm00040ab448190
2. an oleoyl-[acp] + H2O => a soluble [acyl-carrier protein] + oleate + H+ (EC 3.1.2.14; 3.1.2.14-RXN)
   enzyme: oleoyl-[acyl-carrier-protein] hydrolase, encoded by Zm00040ab101470, Zm00040ab109460, Zm00040ab287960, Zm00040ab294950, Zm00040ab338310, Zm00040ab401420, Zm00040ab410200, Zm00040ab461340
3. oleate + coenzyme A + ATP => oleoyl-CoA + AMP + diphosphate (EC 6.2.1.3; RXN-9644)
   enzyme: long-chain-fatty-acid--CoA ligase, encoded by Zm00040ab088810, Zm00040ab100310, Zm00040ab126440, Zm00040ab138740, Zm00040ab162630, Zm00040ab166990, Zm00040ab167120, Zm00040ab168400, Zm00040ab209280, Zm00040ab210070, Zm00040ab214550, Zm00040ab215690, Zm00040ab215700, Zm00040ab278930, Zm00040ab291210, Zm00040ab388960, Zm00040ab400490, Zm00040ab430440, Zm00040ab433810, Zm00040ab444200, Zm00040ab462170

Genes (41): Zm00040ab026770, Zm00040ab028240, Zm00040ab061750, Zm00040ab091790, Zm00040ab153460, Zm00040ab192970, Zm00040ab240280, Zm00040ab338410, Zm00040ab388120, Zm00040ab389770, Zm00040ab440190, Zm00040ab448190, Zm00040ab101470, Zm00040ab109460, Zm00040ab287960, Zm00040ab294950, Zm00040ab338310, Zm00040ab401420, Zm00040ab410200, Zm00040ab461340, Zm00040ab088810, Zm00040ab100310, Zm00040ab126440, Zm00040ab138740, Zm00040ab162630, Zm00040ab166990, Zm00040ab167120, Zm00040ab168400, Zm00040ab209280, Zm00040ab210070, Zm00040ab214550, Zm00040ab215690, Zm00040ab215700, Zm00040ab278930, Zm00040ab291210, Zm00040ab388960, Zm00040ab400490, Zm00040ab430440, Zm00040ab433810, Zm00040ab444200, Zm00040ab462170

Identifier: PWY-5147
Synonyms: stearoyl-ACP desaturation pathway
Pathway class: Oleate Biosynthesis
Linked pathways: a stearoyl-[acp] -> stearate biosynthesis II (bacteria and plants)
Evidence in the reference record: computational

Summary (from the reference record of this pathway):
In most plants, the primary products of the fatty acid biosynthesis pathway (fatty acid elongation -- saturated) are palmitoyl-ACP (16:0-ACP) and stearoyl-ACP (18:0-ACP) which give rise to the two commonly found saturated fatty acids palmitate (16:0) and stearate (18:0) respectively. In addition to saturated fatty acids, plants also produce a large amount of unsaturated fatty acids such as 16:1, 16:2, 16:3, 18:1, 18:2, and 18:3. Stearoyl-ACP desaturase (a delta9 desaturase) is ubiquitous to plants. It introduces the first double bond to stearoyl-ACP in generating oleoyl-ACP (18:1-ACP) which gives rise to oleate (18:1), the most common mono-unsaturated fatty acid. After free oleate and palmitate have been incorporated into lipids, additional double bounds are inserted to give rise to 16:1, 16:2, 16:3, 18:2, and 18:3 unsaturated fatty acids (glycolipid desaturation, phospholipid desaturation).
